Retinol metabolism in unclassified Bacteroidales [Alistipes] sp. CAG:435 (metagenomic species pangenome msp_0064)
Subsystem of Gut microbiome atlas model msp_0064, a genome-scale metabolic model of unclassified Bacteroidales [Alistipes] sp. CAG:435 (metagenomic species pangenome msp_0064). It holds 4 reactions.
The model file names no subsystems; reactions are grouped by the subsystem or pathway that their identifiers have in BiGG, VMH, KEGG or MetaCyc, so a group may be only a fragment of its pathway.

reaction | equation | compartment | EC | gene rule | PMID
Retinol:NAD+ oxidoreductase | NADH + H+ + Retinal => NAD + Retinol | cytosol | 1.1.1.105, 1.1.1.1 | - | -
11-cis-Retinol:NAD+ oxidoreductase | NADH + H+ + 11-cis-Retinal => NAD + 11-cis-Retinol | cytosol | 1.1.1.105, 1.1.1.- | - | -
retinol: NADP+ oxidoreductase | NADPH + H+ + Retinal => NADP + Retinol | cytosol | 1.1.1.-, 1.1.1.300 | - | -
rxn11893 | NADH + H+ + 9-cis-Retinal => NAD + 9-cis-Retinol | cytosol | 1.1.1.-, 1.1.1.315 | - | -